A KEGG organism pathway
Organism: Cedecea lapagei (Prokaryotes > Bacteria > Enterobacteria > Cedecea)
Genes are placed on KEGG's reference pathway by orthology. The organism may not use every step.

Reaction sequence 1:
1) L-Glutamate => L-Glutamyl-tRNA(Glu). tRNA(Glu) + L-Glutamate + ATP <=> L-Glutamyl-tRNA(Glu) + Diphosphate + AMP (R05578, EC 6.1.1.17). Catalysed by glutamyl-tRNA synthetase: gltX (NCTC11466_01196).
2) L-Glutamyl-tRNA(Glu) => (S)-4-Amino-5-oxopentanoate. L-Glutamyl-tRNA(Glu) + NADPH + H+ <=> (S)-4-Amino-5-oxopentanoate + tRNA(Glu) + NADP+ (R04109, EC 1.2.1.70). Catalysed by glutamyl-tRNA reductase: hemA (NCTC11466_01985).
3) (S)-4-Amino-5-oxopentanoate => 5-Aminolevulinate. 5-Aminolevulinate <=> (S)-4-Amino-5-oxopentanoate (R02272, EC 5.4.3.8). Catalysed by glutamate-1-semialdehyde 2,1-aminomutase: hemL (NCTC11466_03774).
4) 5-Aminolevulinate => Porphobilinogen. 2 5-Aminolevulinate <=> Porphobilinogen + 2 H2O (R00036, EC 4.2.1.24). Catalysed by porphobilinogen synthase: hemB (NCTC11466_04388).
5) Porphobilinogen => Hydroxymethylbilane. 4 Porphobilinogen + H2O <=> Hydroxymethylbilane + 4 Ammonia (R00084, EC 2.5.1.61). Catalysed by hydroxymethylbilane synthase: hemC (NCTC11466_04421).
6) Hydroxymethylbilane => Uroporphyrinogen III. Hydroxymethylbilane <=> Uroporphyrinogen III + H2O (R03165, EC 4.2.1.75). Catalysed by uroporphyrinogen-III synthase: NCTC11466_04422.
7) Uroporphyrinogen III => Coproporphyrinogen III. Uroporphyrinogen III <=> Coproporphyrinogen III + 4 CO2 (R03197, EC 4.1.1.37). Catalysed by uroporphyrinogen decarboxylase: hemE (NCTC11466_04341).
8) Coproporphyrinogen III => Protoporphyrinogen IX. Coproporphyrinogen III + Oxygen <=> Protoporphyrinogen IX + 2 CO2 + 2 H2O (R03220, EC 1.3.3.3). Catalysed by coproporphyrinogen III oxidase: hemF (NCTC11466_01161). Alternatively: Coproporphyrinogen III + 2 S-Adenosyl-L-methionine <=> Protoporphyrinogen IX + 2 CO2 + 2 L-Methionine + 2 5'-Deoxyadenosine (R06895, EC 1.3.98.3). Catalysed by oxygen-independent coproporphyrinogen III oxidase: hemN_2 (NCTC11466_04110), hemN_4 (NCTC11466_04596).
9) Protoporphyrinogen IX => Protoporphyrin. Protoporphyrinogen IX + 3 Quinone <=> Protoporphyrin + 3 Hydroquinone (R09489, EC 1.3.5.3). Catalysed by menaquinone-dependent protoporphyrinogen oxidase: hemG (NCTC11466_04379).
10) Protoporphyrin => Heme. Protoporphyrin + Fe2+ <=> Heme + 2 H+ (R00310, EC 4.98.1.1). Catalysed by protoporphyrin/coproporphyrin ferrochelatase: hemH (NCTC11466_01084).

Reaction sequence 2:
1) L-Glutamyl-tRNA(Glu) => (S)-4-Amino-5-oxopentanoate. Reaction R04109 (hemA), as in step 2 of reaction sequence 1.
2) (S)-4-Amino-5-oxopentanoate => 5-Aminolevulinate. Reaction R02272 (hemL), as in step 3 of reaction sequence 1.
3) 5-Aminolevulinate => Porphobilinogen. Reaction R00036 (hemB), as in step 4 of reaction sequence 1.
4) Porphobilinogen => Hydroxymethylbilane. Reaction R00084 (hemC), as in step 5 of reaction sequence 1.
5) Hydroxymethylbilane => Uroporphyrinogen III. Reaction R03165 (NCTC11466_04422), as in step 6 of reaction sequence 1.
6) Uroporphyrinogen III => Precorrin 2. 2 S-Adenosyl-L-methionine + Uroporphyrinogen III <=> 2 S-Adenosyl-L-homocysteine + Precorrin 2 (R03194, EC 2.1.1.107). Catalysed by uroporphyrin-III C-methyltransferase / precorrin-2 dehydrogenase / sirohydrochlorin ferrochelatase: cysG_1 (NCTC11466_00189); uroporphyrin-III C-methyltransferase: cysG_2 (NCTC11466_02295); uroporphyrin-III C-methyltransferase: hemX (NCTC11466_04423).
7) Precorrin 2 => Sirohydrochlorin. Precorrin 2 + NAD+ <=> Sirohydrochlorin + NADH + H+ (R03947, EC 1.3.1.76). Catalysed by uroporphyrin-III C-methyltransferase / precorrin-2 dehydrogenase / sirohydrochlorin ferrochelatase: cysG_1.
8) Sirohydrochlorin => Siroheme. Siroheme + 2 H+ <=> Fe2+ + Sirohydrochlorin (R02864, EC 4.99.1.4). Catalysed by uroporphyrin-III C-methyltransferase / precorrin-2 dehydrogenase / sirohydrochlorin ferrochelatase: cysG_1.

Further reactions:
- Cob(II)yrinate a,c diamide => Adenosyl cobyrinate a,c diamide. 2 ATP + 2 Cob(II)yrinate a,c diamide + [Reduced NADPH---hemoprotein reductase] <=> 2 Triphosphate + 2 Adenosyl cobyrinate a,c diamide + [Oxidized NADPH---hemoprotein reductase] (R12184, EC 2.5.1.17). Catalysed by cob(I)alamin adenosyltransferase: btuR (NCTC11466_01909).
- Coproporphyrin III => Fe-coproporphyrin III. Fe-coproporphyrin III + 2 H+ <=> Coproporphyrin III + Fe2+ (R11329, EC 4.99.1.9). Catalysed by protoporphyrin/coproporphyrin ferrochelatase: hemH.
- Cob(I)yrinate a,c diamide => Adenosyl cobyrinate a,c diamide. Cob(I)yrinate a,c diamide + ATP <=> Adenosyl cobyrinate a,c diamide + Triphosphate (R05220, EC 2.5.1.17). Catalysed by cob(I)alamin adenosyltransferase: btuR.
- Uroporphyrinogen I => Coproporphyrinogen I. Uroporphyrinogen I <=> Coproporphyrinogen I + 4 CO2 (R04972, EC 4.1.1.37). Catalysed by uroporphyrinogen decarboxylase: hemE.
- Fe2+ => Fe3+. Oxygen + 4 Fe2+ + 4 H+ <=> 4 Fe3+ + 2 H2O (R00078, EC 1.16.3.1). Catalysed by bacterioferritin: bfr (NCTC11466_00223).
- Heme => Heme O. Heme + H2O + trans,trans-Farnesyl diphosphate <=> Heme O + Diphosphate (R07411, EC 2.5.1.141). Catalysed by heme o synthase: cyoE (NCTC11466_03447).
- Cob(I)alamin => Cobamide coenzyme. ATP + Cob(I)alamin <=> Triphosphate + Cobamide coenzyme (R01492, EC 2.5.1.17). Catalysed by cob(I)alamin adenosyltransferase: btuR.
- Cobinamide => Adenosyl cobinamide. ATP + Cobinamide <=> Triphosphate + Adenosyl cobinamide (R07268, EC 2.5.1.17). Catalysed by cob(I)alamin adenosyltransferase: btuR.

This pathway is Porphyrin metabolism - Cedecea lapagei.
KEGG pathway clap00860
Class: Metabolism > Metabolism of cofactors and vitamins

Modules complete in this genome:
- Heme biosynthesis, plants and bacteria, glutamate => heme (M00121)
- Siroheme biosynthesis, glutamyl-tRNA => siroheme (M00846)
